Carbohydrates and related molecules in Staphylococcus microti DSM 22147
Subsystem of EMBL GEMs Staphylococcus microti DSM 22147, a genome-scale metabolic model of Staphylococcus microti DSM 22147. It holds 3 reactions and 2 genes.
The model file names no subsystems; reactions are grouped by the subsystem or pathway that their identifiers have in BiGG, VMH, KEGG or MetaCyc, so a group may be only a fragment of its pathway.

1. FORAMD, EC 3.5.1.49
   H2O + Formamide → Formate + Ammonium  (cytosol)

2. Gluconokinase, EC 2.7.1.12
   ATP + D Gluconate → 6-Phospho-D-gluconate + ADP + H+  (cytosol)
   Genes: WP_044360655.1

3. Salicin 6 phosphate glucohydrolase, EC 3.2.1.86
   H2O + Salicin 6-phosphate → D-Glucose 6-phosphate + 2 Hydroxymethyl phenol  (cytosol)
   Genes: WP_044359366.1

Genes: WP_044360655.1, WP_044359366.1